Organism: Methylobacterium gnaphalii. Proteins placed by automatic annotation (unreviewed entries).

Sub-pathway: UDP-alpha-D-glucuronate from UDP-alpha-D-glucose
Step 1 of 1: UDP-glucose 6-dehydrogenase (EC 1.1.1.22). Genes: ugdH_1 (MGN01_11690, A0A512JH94), ugdH_2 (MGN01_34570, A0A512JNU9)
  UDP-alpha-D-glucose + 2 NAD(+) + H2O = UDP-alpha-D-glucuronate + 2 NADH + 3 H(+) [RHEA:23596]

Pathway: UDP-alpha-D-glucuronate biosynthesis (nucleotide-sugar biosynthesis) in Methylobacterium gnaphalii.
